L-lysine degradation via saccharopine pathway in Methylobacterium symbioticum

Class: Amino-acid degradation. Proteins placed by automatic annotation (unreviewed entries).

Sub-pathway: glutaryl-CoA from L-lysine
Step 6 of 6: dihydrolipoyllysine-residue succinyltransferase (EC 2.3.1.61). Genes: sucB (MET9862_01660, A0A509E9X9)
  N(6)-[(R)-dihydrolipoyl]-L-lysyl-[protein] + succinyl-CoA = N(6)-[(R)-S(8)-succinyldihydrolipoyl]-L-lysyl-[protein] + CoA [RHEA:15213]
